Inorganic Ion Transport and Metabolism in Janibacter corallicola NBRC 107790
Subsystem of EMBL GEMs Janibacter corallicola NBRC 107790, a genome-scale metabolic model of Janibacter corallicola NBRC 107790. It holds 33 reactions and 19 genes.
The model file names no subsystems; reactions are grouped by the subsystem or pathway that their identifiers have in BiGG, VMH, KEGG or MetaCyc, so a group may be only a fragment of its pathway.

reaction | equation | compartment | EC | gene rule | PMID
Arsenate reductase | Arsenate + 2 Reduced glutathione -> Arsenite + Oxidized glutathione + H2O | cytosol | 1.20.4.1 | WP_068256535.1 | -
Chloride transport out via proton antiport (2:1) (periplasm) | H+ [cytosol] + 2 Chloride [periplasm] -> 2 Chloride [cytosol] + H+ [periplasm] | several | - | - | -
Cobalt (Co+2) ABC transporter (periplasm) | ATP [cytosol] + Co2+ [cytosol] + H2O [cytosol] -> ADP [cytosol] + H+ [cytosol] + Phosphate [cytosol] + Co2+ [periplasm] | several | - | WP_068256101.1 | -
Cobalt (Co+2) transport out via proton antiport (periplasm) | Co2+ [cytosol] + H+ [periplasm] -> H+ [cytosol] + Co2+ [periplasm] | several | - | WP_068252816.1 or WP_068254156.1 | -
Cuprous Oxidase (Cu+1) | 4 Cu+ + 4 H+ + O2 -> 4 Cu2+ + 2 H2O | periplasm | 1.16.3 | WP_068249585.1 | -
Copper (Cu+2) ABC transporter (periplasm) | ATP [cytosol] + Cu2+ [cytosol] + H2O [cytosol] -> ADP [cytosol] + H+ [cytosol] + Phosphate [cytosol] + Cu2+ [periplasm] | several | 3.6.3.4 | WP_068256101.1 | -
Enterochelin transport (secretion periplasm) | Enterochelin [periplasm] + H+ [periplasm] -> H+ [cytosol] + Enterochelin [extracellular space] | several | - | - | -
Mercury (Hg+2) ABC transporter (periplasm) | ATP [cytosol] + H2O [cytosol] + Hg2+ [cytosol] -> ADP [cytosol] + H+ [cytosol] + Phosphate [cytosol] + Hg2+ [periplasm] | several | - | WP_068256101.1 | -
Mercury (Hg+2) transport out via proton antiport (periplasm) | Hg2+ [cytosol] + H+ [periplasm] -> H+ [cytosol] + Hg2+ [periplasm] | several | - | WP_068254156.1 | -
Magnesium (Mg+2) ABC transporter (ubtake, periplasm) | ATP [cytosol] + H2O [cytosol] + Magnesium [periplasm] -> ADP [cytosol] + H+ [cytosol] + Magnesium [cytosol] + Phosphate [cytosol] | several | 3.6.3.2 | WP_084342958.1 | -
Molybdate transport via ABC system (periplasm) | ATP [cytosol] + H2O [cytosol] + Molybdate [periplasm] -> ADP [cytosol] + H+ [cytosol] + Molybdate [cytosol] + Phosphate [cytosol] | several | 3.6.3.29 | - | -
Sodium proton antiporter (H:NA is 2) (periplasm) | Sodium [cytosol] + 2 H+ [periplasm] -> 2 H+ [cytosol] + Sodium [periplasm] | several | - | WP_084342698.1 | -
Sodium transport out via proton antiport (cytoplasm to periplasm) | Sodium [cytosol] + H+ [periplasm] -> H+ [cytosol] + Sodium [periplasm] | several | - | WP_068252466.1 or WP_068256755.1 or WP_068256853.1 | -
Ammonia reversible transport (periplasm) | Ammonium [periplasm] <-> Ammonium [cytosol] | several | - | none (spontaneous) | -
O2 transport via diffusion (periplasm) | O2 [periplasm] <-> O2 [cytosol] | several | - | none (spontaneous) | -
Phosphate reversible transport via symport (periplasm) | H+ [periplasm] + Phosphate [periplasm] <-> H+ [cytosol] + Phosphate [cytosol] | several | - | WP_068254914.1 | -
Sulfate transport via ABC system (periplasm) | ATP [cytosol] + H2O [cytosol] + Sulfate [periplasm] -> ADP [cytosol] + H+ [cytosol] + Phosphate [cytosol] + Sulfate [cytosol] | several | 3.6.3.25 | - | -
Cadmium (Cd+2) ABC transporter (periplasm) | ATP [cytosol] + Cadmium [cytosol] + H2O [cytosol] -> ADP [cytosol] + H+ [cytosol] + Phosphate [cytosol] + Cadmium [periplasm] | several | 3.6.3.46 | WP_068256101.1 | -
Cadmium (+2) transport in via permease (no H+) | Cadmium [periplasm] -> Cadmium [cytosol] | several | - | - | -
Cadmium (Cd+2) transport out via proton antiport (periplasm) | Cadmium [cytosol] + H+ [periplasm] -> H+ [cytosol] + Cadmium [periplasm] | several | - | WP_068252816.1 or WP_068254156.1 | -
Iron (II) transport via ABC system (periplasm) | ATP [cytosol] + H2O [cytosol] + Fe2+ [periplasm] -> ADP [cytosol] + Fe2+ [cytosol] + H+ [cytosol] + Phosphate [cytosol] | several | - | WP_068257307.1 | -
Iron (Fe+2) transport out via proton antiport (periplasm) | Fe2+ [cytosol] + H+ [periplasm] -> H+ [cytosol] + Fe2+ [periplasm] | several | - | WP_068254156.1 | -
Ferroxidase | 4 Fe2+ + 4 H+ + O2 -> 4 Fe3+ + 2 H2O | periplasm | 1.16.3.1 | WP_068249585.1 | -
Potassium transport in via proton symport (periplasm) | H+ [periplasm] + Potassium [periplasm] -> H+ [cytosol] + Potassium [cytosol] | several | - | WP_068253958.1 | -
Potassium transport out via proton antiport (periplasm) | Potassium [cytosol] + H+ [periplasm] -> H+ [cytosol] + Potassium [periplasm] | several | - | WP_068256755.1 | -
Manganese (Mn+2) transport out via proton antiport (periplasm) | Mn2+ [cytosol] + H+ [periplasm] -> H+ [cytosol] + Mn2+ [periplasm] | several | - | WP_068252816.1 or WP_068254156.1 | -
Manganese Mn2 transport via ABC system periplasm | ATP [cytosol] + H2O [cytosol] + Mn2+ [periplasm] -> ADP [cytosol] + H+ [cytosol] + Mn2+ [cytosol] + Phosphate [cytosol] | several | 3.6.3.35 | WP_068250848.1 and WP_068254143.1 and WP_068254146.1 | -
Nickle (Ni+2) ABC transporter (periplasm) | ATP [cytosol] + H2O [cytosol] + Nickel [cytosol] -> ADP [cytosol] + H+ [cytosol] + Phosphate [cytosol] + Nickel [periplasm] | several | 3.6.3.24 | WP_068256101.1 | -
Nickel transport via ABC system (uptake, periplasm) | ATP [cytosol] + H2O [cytosol] + Nickel [periplasm] -> ADP [cytosol] + H+ [cytosol] + Nickel [cytosol] + Phosphate [cytosol] | several | 3.6.3.24 | WP_068252325.1 and WP_068252334.1 and WP_068252502.1 | -
Nickle (Ni+2) transport out via proton antiport (periplasm) | Nickel [cytosol] + H+ [periplasm] -> H+ [cytosol] + Nickel [periplasm] | several | - | WP_068252816.1 or WP_068254156.1 | -
Zinc (Zn+2) ABC transporter, efflux (periplasm) | ATP [cytosol] + H2O [cytosol] + Zinc [cytosol] -> ADP [cytosol] + H+ [cytosol] + Phosphate [cytosol] + Zinc [periplasm] | several | 3.6.3.5 | WP_068256101.1 | -
Zinc (Zn+2) transport via ABC system (periplasm) | ATP [cytosol] + H2O [cytosol] + Zinc [periplasm] -> ADP [cytosol] + H+ [cytosol] + Phosphate [cytosol] + Zinc [cytosol] | several | 3.6.3.5 | WP_068250848.1 and WP_068254143.1 and WP_068254146.1 | -
Zinc (Zn+2) transport out via proton antiport (periplasm) | Zinc [cytosol] + H+ [periplasm] -> H+ [cytosol] + Zinc [periplasm] | several | - | WP_068252816.1 or WP_068254156.1 | -

Genes: WP_068256535.1, WP_068256101.1, WP_068252816.1, WP_068254156.1, WP_068249585.1, WP_068257307.1, WP_068253958.1, WP_068256755.1, WP_084342958.1, WP_068250848.1, WP_068254143.1, WP_068254146.1, WP_084342698.1, WP_068252466.1, WP_068256853.1, WP_068252325.1, WP_068252334.1, WP_068252502.1, WP_068254914.1